Heme O biosynthesis in Cellulomonas xylanilytica

Class: Porphyrin-containing compound metabolism. Proteins placed by automatic annotation (unreviewed entries).

Sub-pathway: heme O from protoheme
Step 1 of 1: heme o synthase (EC 2.5.1.141). Genes: ctaB (CXY01_14660, A0A510V2C8)
  heme b + (2E,6E)-farnesyl diphosphate + H2O = Fe(II)-heme o + diphosphate [RHEA:28070]
